UDP-alpha-D-glucuronate biosynthesis in Anoxybacillus kestanbolensis

Class: Nucleotide-sugar biosynthesis. Proteins placed by automatic annotation (unreviewed entries).

Sub-pathway: UDP-alpha-D-glucuronate from UDP-alpha-D-glucose
Step 1 of 1: UDP-glucose 6-dehydrogenase (EC 1.1.1.22). Genes: BO219_13470 (A0A1V3FFD2), BO219_00120 (A0A1V3FX13)
  UDP-alpha-D-glucose + 2 NAD(+) + H2O = UDP-alpha-D-glucuronate + 2 NADH + 3 H(+) [RHEA:23596]
